Citric Acid Cycle in Eisenibacter elegans DSM 3317
Subsystem of EMBL GEMs Eisenibacter elegans DSM 3317, a genome-scale metabolic model of Eisenibacter elegans DSM 3317. It holds 9 reactions and 13 genes.
The model file names no subsystems; reactions are grouped by the subsystem or pathway that their identifiers have in BiGG, VMH, KEGG or MetaCyc, so a group may be only a fragment of its pathway.

1. Oxoglutarate dehydrogenase (dihydrolipoamide S-succinyltransferase) (AKGDb), EC 2.3.1.61
   CoA + S Succinyldihydrolipoamide -> Succinyl-CoA + Dihydrolipoamide  (cytosol)
   Genes: WP_026999982.1 or WP_027000124.1

2. Succinyl-CoA synthetase (ADP-forming) (SUCOAS), EC 6.2.1.5
   ATP + CoA + Succinate <-> ADP + Phosphate + Succinyl-CoA  (cytosol)
   Genes: WP_026998911.1 and WP_027001026.1

3. 2-Oxogluterate dehydrogenase (AKGDH), EC 2.3.1.61
   2-Oxoglutarate + CoA + NAD+ -> CO2 + NADH + Succinyl-CoA  (cytosol)
   Genes: WP_026999981.1 and WP_026999982.1 and WP_027000038.1

4. Fumarase (FUM), EC 4.2.1.2
   Fumarate + H2O <-> L-Malate  (cytosol)
   Genes: WP_027000894.1

5. Malate dehydrogenase (MDH), EC 1.1.1.37
   L-Malate + NAD+ <-> H+ + NADH + Oxaloacetate  (cytosol)
   Genes: WP_026999061.1 or WP_027000495.1 or WP_051295848.1

6. Citrate synthase (CS), EC 2.3.3.3
   Acetyl-CoA + H2O + Oxaloacetate -> Citrate + CoA + H+  (cytosol)
   Genes: WP_026999684.1

7. Aconitase (ACONT), EC 4.2.1.3
   Citrate <-> Isocitrate  (cytosol)
   Genes: WP_026998507.1

8. Citrate lyase (CITL), EC 4.1.3.6
   Citrate -> Acetate + Oxaloacetate  (cytosol)

9. 2 oxoglutarate decarboxylase (OXGDC), EC 4.1.1.71
   2-Oxoglutarate + H+ -> CO2 + Succinic semialdehyde  (cytosol)
   Genes: WP_026999981.1 or WP_051295896.1